Target: Stab1
Organism: Mus musculus (translated from human by orthology)
Evidence: text mining, prediction, high-throughput screens or automatic expansion of pathway diagrams; not curated as such by hand
Identifier: G3X973

Text-mined or predicted regulation:
1. Myod1 (Myoblast determination protein 1) induces transcription of Stab1 [ExTRI; PMID 18489770]
2. Myrf (Myelin regulatory factor) induces transcription of Stab1 [ExTRI; PMID 18489770]
3. Transcription factors without a cited paper, each regulates transcription of Stab1: Ctcf, Esr1, Hnf4a [PAZAR, DoRothEA confidence D]; Gata2 [ENCODE-proximal, PAZAR, DoRothEA confidence D]; Lyl1, Maf [ARACNe-GTEx, ReMap, DoRothEA confidence C]; Spi1, Tal1 [ARACNe-GTEx, PAZAR, DoRothEA confidence D]; Srebf2 [ReMap, DoRothEA confidence D]